A KEGG organism pathway
Organism: Nanorana parkeri (Xizang Plateau frog) (Eukaryotes > Animals > Amphibians > Anura)
Genes are placed on KEGG's reference pathway by orthology. The organism may not use every step.

## Genes
- 108787205: dipeptidyl peptidase 4-like [K01278; EC 3.4.14.5]
- 108799381: epidermal growth factor receptor-like [K04361; EC 2.7.10.1]
- 108799518: epidermal growth factor receptor-like [K04361; EC 2.7.10.1]
- 108783912: claudin-16-like [K06087]
- CLDN19 (108783934): claudin-19 isoform X1 [K06087]
- CLDN34 (108784636): claudin-34 [K06087]
- CLDN11 (108784835): claudin-11 [K06087]
- 108785077: claudin-12-like [K06087]
- 108785695: claudin-19-like [K06087]
- CLDN14 (108785956): claudin-14 [K06087]
- CLDN5 (108787412): claudin-5 [K06087]
- 108787798: claudin-8-like [K06087]
- 108787805: claudin-8-like [K06087]
- 108787807: claudin-8-like [K06087]
- 108787809: claudin-8-like [K06087]
- CLDN3 (108790886): claudin-3 [K06087]
- 108790888: claudin-4-like [K06087]
- CLDN20 (108791061): claudin-20 [K06087]
- 108795400: claudin-10-like [K06087]
- CLDN12 (108795596): claudin-12 [K06087]
- 108796552: claudin-10-like [K06087]
- CLDN23 (108798253): claudin-23 [K06087]
- CLDN18 (108799361): claudin-18 [K06087]
- 108801737: claudin-15-like [K06087]
- 108803937: claudin-4-like [K06087]
- 108804018: claudin-7-like [K06087]
- 108804459: putative claudin-24 [K06087]
- 108804465: putative claudin-24 [K06087]
- CLDN1 (108804576): claudin-1 [K06087]
- CLDN16 (108804580): claudin-16 isoform X1 [K06087]
- CLDN2 (108805043): claudin-2 [K06087]
- 108785905: occludin [K06088]
- OCLN (108801653): occludin [K06088]
- HSPG2 (108802213): basement membrane-specific heparan sulfate proteoglycan core protein [K06255]
- CD9 (108792020): CD9 antigen isoform X1 [K06460]
- CD63 (108796499): CD63 antigen [K06497]
- CD81 (108790990): CD81 antigen [K06508]
- LAMP2 (108789926): lysosome-associated membrane glycoprotein 2 [K06528]
- LAMP1 (108791689): lysosome-associated membrane glycoprotein 1 [K06528]
- EPCAM (108804509): epithelial cell adhesion molecule [K06737]
- TSG101 (108786078): tumor susceptibility gene 101 protein [K12183]
- CHMP4B (108786121): charged multivesicular body protein 4b [K12194]
- VPS4A (108787726): vacuolar protein sorting-associated protein 4A [K12196]
- 108792579: vacuolar protein-sorting-associated protein 4 [K12196]
- VPS4B (108793660): vacuolar protein sorting-associated protein 4B [K12196]
- CHMP1A (108787731): charged multivesicular body protein 1a [K12197]
- CHMP1B (108802427): charged multivesicular body protein 1b [K12197]
- PDCD6IP (108787448): programmed cell death 6-interacting protein [K12200]
- LDLR (108798866): low-density lipoprotein receptor [K12473]
- SCARB1 (108787927): scavenger receptor class B member 1 [K13885]
- CHMP7 (108792818): charged multivesicular body protein 7 [K15053]
- IST1 (108798654): vacuolar protein sorting-associated protein IST1 [K19476]

This pathway is Virion - Hepatitis viruses - Nanorana parkeri (Xizang Plateau frog).
KEGG pathway npr03272
Class: Genetic Information Processing > Information processing in viruses
